# Ascorbate and aldarate metabolism - Bifidobacterium breve ACS-071-V-Sch8b
KEGG pathway bbv00053
Organism: Bifidobacterium breve ACS-071-V-Sch8b (Prokaryotes > Bacteria > Actinomycetota > Bifidobacterium)
The steps and any description are KEGG's general ones. This genome's genes are matched to them by orthology.
Class: Metabolism > Carbohydrate metabolism

Reactions
- Ascorbate => L-Ascorbate 6-phosphate. Protein N(pi)-phospho-L-histidine + Ascorbate <=> Protein histidine + L-Ascorbate 6-phosphate (R07671, EC 2.7.1.194). Catalysed by ascorbate PTS system EIIA or EIIAB component: HMPREF9228_1989; ascorbate PTS system EIIB component: HMPREF9228_1988; ascorbate PTS system EIIC component: HMPREF9228_1987.
- D-Glucuronolactone <=> D-Glucarate. D-Glucuronolactone + NAD+ + 2 H2O <=> D-Glucarate + NADH + H+ (R02957, EC 1.2.1.3). Catalysed by aldehyde dehydrogenase (NAD+): HMPREF9228_1307.
- 2,5-Dioxopentanoate <=> 2-Oxoglutarate. 2,5-Dioxopentanoate + NADP+ + H2O <=> 2-Oxoglutarate + NADPH + H+ (R00264, EC 1.2.1.3). Catalysed by aldehyde dehydrogenase (NAD+): HMPREF9228_1307.
